TCA cycle, glyoxylate bypass in Chondromyces crocatus Cm c5

Genome GCF_001189295.1 (Myxococcota); 2 of 2 orthologous groups present.

- AceA, Isocitrate lyase (COG2224; EC 4.1.3.1): CMC5_RS03945 (WP_082363383.1, 441 aa)
  D-threo-isocitrate = glyoxylate + succinate
- AceB, Malate synthase (COG2225; EC 2.3.3.9): CMC5_RS03940 (WP_050429167.1, 539 aa), CMC5_RS13060 (WP_050430719.1, 477 aa)
  glyoxylate + acetyl-CoA + H2O = (S)-malate + CoA + H(+)
